Organism: Oropetium thomaeum
Source: MapMan bin assignment (PLAZA 5.0)

Genes assigned to this bin (3):
- Ot_Chr1_gn30668
- Ot_Chr1_g02804
- Ot_Chr6_g12115

MapMan bin: Photosynthesis > CAM/C4 photosynthesis > phosphoenolpyruvate (PEP) carboxylase activity > PEP carboxylase regulatory kinase (PPCK)
Identifier: 1.4.1.2
Parent bin: Photosynthesis > CAM/C4 photosynthesis > phosphoenolpyruvate (PEP) carboxylase activity
